Nutrient uptake > metal homeostasis > iron > chelation-based strategy uptake > phytosiderophore biosynthesis > nicotianamine synthase
Oropetium thomaeum, MapMan bin assignment (PLAZA 5.0)

Identifier: 25.4.2.2.1.1
Parent bin: Nutrient uptake > metal homeostasis > iron > chelation-based strategy uptake > phytosiderophore biosynthesis

Genes assigned to this bin (3):
- Ot_Chr4_gn35040
- Ot_Un63_gn41072
- Ot_Chr7_gn37904
